Organism: Callithrix jacchus

Receptors in cell-cell communication lists:
CD163: listed by ConnectomeDB2025; inferred from the human pair; PMID 27294203
CD22: listed by ConnectomeDB2025; inferred from the human pair; PMID 7706301
ITGAM: listed by ConnectomeDB2025; inferred from the human pair; PMID 8786317
ITGB2: listed by ConnectomeDB2025; inferred from the human pair; PMID 8786317
TLR4: listed by ConnectomeDB2025; inferred from the human pair; PMID 31076532

Ligand: HP